Organism: Ceratophyllum demersum
Source: MapMan bin assignment (PLAZA 5.0)

Genes assigned to this bin (4):
CDE02G4078, CDE10G0230, CDE06G0660, CDE10G0037

MapMan bin: Nucleotide metabolism > purines > phosphotransfers > guanylate kinase
Identifier: 6.1.4.2
Parent bin: Nucleotide metabolism > purines > phosphotransfers
